Organism: Catellatospora bangladeshensis. Proteins placed by automatic annotation (unreviewed entries).

Sub-pathway: isopentenyl diphosphate from 1-deoxy-D-xylulose 5-phosphate
Step 1 of 6: 1-deoxy-D-xylulose-5-phosphate reductoisomerase (EC 1.1.1.267). Genes: dxr (Cba03nite_70990, A0A8J3NM29)
  2-C-methyl-D-erythritol 4-phosphate + NADP(+) = 1-deoxy-D-xylulose 5-phosphate + NADPH + H(+) [RHEA:13717]
Step 2 of 6: 2-C-methyl-D-erythritol 4-phosphate cytidylyltransferase (EC 2.7.7.60). Genes: ispD (Cba03nite_27610, A0A8J3JJ65), ispD (Cba03nite_50020, A0A8J3NL34)
  2-C-methyl-D-erythritol 4-phosphate + CTP + H(+) = 4-CDP-2-C-methyl-D-erythritol + diphosphate [RHEA:13429]
Step 3 of 6: 4-(cytidine 5'-diphospho)-2-C-methyl-D-erythritol kinase (EC 2.7.1.148). Genes: ispE (Cba03nite_39340, A0A8J3NIM8)
  4-CDP-2-C-methyl-D-erythritol + ATP = 4-CDP-2-C-methyl-D-erythritol 2-phosphate + ADP + H(+) [RHEA:18437]
Step 4 of 6: 2-C-methyl-D-erythritol 2,4-cyclodiphosphate synthase (EC 4.6.1.12). Genes: ispF (Cba03nite_27620, A0A8J3JIQ3)
  4-CDP-2-C-methyl-D-erythritol 2-phosphate = 2-C-methyl-D-erythritol 2,4-cyclic diphosphate + CMP [RHEA:23864]
Step 5 of 6: (E)-4-hydroxy-3-methylbut-2-enyl-diphosphate synthase (flavodoxin) (EC 1.17.7.3). Genes: ispG2 (Cba03nite_71010, A0A8J3NM54)
  (2E)-4-hydroxy-3-methylbut-2-enyl diphosphate + oxidized [flavodoxin] + H2O + 2 H(+) = 2-C-methyl-D-erythritol 2,4-cyclic diphosphate + reduced [flavodoxin] [RHEA:43604]
Step 6 of 6: 4-hydroxy-3-methylbut-2-enyl diphosphate reductase (EC 1.17.7.4). Genes: ispH (Cba03nite_13370, A0A8J3JG04)
  isopentenyl diphosphate + 2 oxidized [2Fe-2S]-[ferredoxin] + H2O = (2E)-4-hydroxy-3-methylbut-2-enyl diphosphate + 2 reduced [2Fe-2S]-[ferredoxin] + 2 H(+) [RHEA:24488]
  dimethylallyl diphosphate + 2 oxidized [2Fe-2S]-[ferredoxin] + H2O = (2E)-4-hydroxy-3-methylbut-2-enyl diphosphate + 2 reduced [2Fe-2S]-[ferredoxin] + 2 H(+) [RHEA:24825]

Pathway: isopentenyl diphosphate biosynthesis via DXP pathway (isoprenoid biosynthesis) in Catellatospora bangladeshensis.
